A KEGG organism pathway
Organism: Glutamicibacter creatinolyticus (Prokaryotes > Bacteria > Actinomycetota > Glutamicibacter)
Derived from the reference map by orthology, which does not show that the pathway is active here.

Reaction sequence 1:
1) L-Aspartate => 4-Phospho-L-aspartate. ATP + L-Aspartate <=> ADP + 4-Phospho-L-aspartate (R00480, EC 2.7.2.4). Catalysed by aspartate kinase: ask (GcLGCM259_0267).
2) 4-Phospho-L-aspartate => L-Aspartate 4-semialdehyde. L-Aspartate 4-semialdehyde + Orthophosphate + NADP+ <=> 4-Phospho-L-aspartate + NADPH + H+ (R02291, EC 1.2.1.11). Catalysed by aspartate-semialdehyde dehydrogenase: asd (GcLGCM259_2124).
3) L-Aspartate 4-semialdehyde <=> L-Homoserine. L-Homoserine + NAD+ <=> L-Aspartate 4-semialdehyde + NADH + H+ (R01773, EC 1.1.1.3). Catalysed by homoserine dehydrogenase: hom (GcLGCM259_1033). Alternatively: L-Homoserine + NADP+ <=> L-Aspartate 4-semialdehyde + NADPH + H+ (R01775, EC 1.1.1.3). Catalysed by homoserine dehydrogenase: hom.
4) L-Homoserine => O-Phospho-L-homoserine. ATP + L-Homoserine <=> ADP + O-Phospho-L-homoserine (R01771, EC 2.7.1.39). Catalysed by homoserine kinase: thrB (GcLGCM259_1035).
5) O-Phospho-L-homoserine => L-Threonine. O-Phospho-L-homoserine + H2O <=> L-Threonine + Orthophosphate (R01466, EC 4.2.3.1). Catalysed by threonine synthase: GcLGCM259_1034.

Reaction sequence 2:
1) Betaine => N,N-Dimethylglycine. Betaine + NADH + H+ + Oxygen <=> N,N-Dimethylglycine + NAD+ + Formaldehyde + H2O (R13016, EC 1.14.13.251). Catalysed by glycine betaine monooxygenase A: GcLGCM259_0219; glycine betaine monooxygenase B: GcLGCM259_0218.
2) N,N-Dimethylglycine => Sarcosine. N,N-Dimethylglycine + Tetrahydrofolate + Oxygen <=> Sarcosine + 5,10-Methylenetetrahydrofolate + Hydrogen peroxide (R01564, EC 1.5.3.10). Catalysed by dimethylglycine oxidase: GcLGCM259_2841.
3) Sarcosine => Glycine. Sarcosine + H2O + Oxygen <=> Glycine + Formaldehyde + Hydrogen peroxide (R00610, EC 1.5.3.1). Catalysed by sarcosine oxidase, subunit alpha: GcLGCM259_2767; sarcosine oxidase, subunit beta: soxB (GcLGCM259_2769); sarcosine oxidase, subunit delta: GcLGCM259_2768; sarcosine oxidase, subunit gamma: GcLGCM259_2766. Alternatively: Sarcosine + Tetrahydrofolate + Oxygen <=> Glycine + 5,10-Methylenetetrahydrofolate + Hydrogen peroxide (R12967, EC 1.5.3.24). Catalysed by sarcosine oxidase, subunit alpha: GcLGCM259_2767; sarcosine oxidase, subunit beta: soxB; sarcosine oxidase, subunit delta: GcLGCM259_2768; sarcosine oxidase, subunit gamma: GcLGCM259_2766.
4) Glycine <=> L-Serine. 5,10-Methylenetetrahydrofolate + Glycine + H2O <=> Tetrahydrofolate + L-Serine (R00945, EC 2.1.2.1). Catalysed by glycine hydroxymethyltransferase: GcLGCM259_2770, GcLGCM259_2917.
5) L-Serine => Pyruvate. L-Serine <=> Pyruvate + Ammonia (R00220, EC 4.3.1.17, 4.3.1.19). Catalysed by L-serine dehydratase: sdaA_1 (GcLGCM259_2336), GcLGCM259_2765; threonine dehydratase: GcLGCM259_0593.

Reaction sequence 3:
1) Choline => Betaine aldehyde. Choline + Oxygen <=> Betaine aldehyde + Hydrogen peroxide (R01022, EC 1.1.3.17). Catalysed by choline oxidase: codA (GcLGCM259_0568).
2) Betaine aldehyde => Betaine. Betaine aldehyde + NAD+ + H2O <=> Betaine + NADH + 2 H+ (R02565, EC 1.2.1.8). Catalysed by betaine-aldehyde dehydrogenase: gbsA (GcLGCM259_0567), prr (GcLGCM259_2328). Alternatively: Betaine aldehyde + NADP+ + H2O <=> Betaine + NADPH + 2 H+ (R02566, EC 1.2.1.8). Catalysed by betaine-aldehyde dehydrogenase: gbsA, prr. Alternatively: Betaine aldehyde + Oxygen + H2O <=> Betaine + Hydrogen peroxide (R08211, EC 1.1.3.17). Catalysed by choline oxidase: codA.

Reaction sequence 4:
1) 3-Phospho-D-glycerate <=> 3-Phosphonooxypyruvate. 3-Phospho-D-glycerate + NAD+ <=> 3-Phosphonooxypyruvate + NADH + H+ (R01513, EC 1.1.1.95). Catalysed by D-3-phosphoglycerate dehydrogenase / 2-oxoglutarate reductase: GcLGCM259_1189.
2) 3-Phosphonooxypyruvate <=> O-Phospho-L-serine. O-Phospho-L-serine + 2-Oxoglutarate <=> 3-Phosphonooxypyruvate + L-Glutamate (R04173, EC 2.6.1.52). Catalysed by phosphoserine aminotransferase: serC (GcLGCM259_0464).
3) O-Phospho-L-serine => L-Serine. O-Phospho-L-serine + H2O <=> L-Serine + Orthophosphate (R00582, EC 3.1.3.3). Catalysed by phosphoserine phosphatase: serB (GcLGCM259_1379).

Reaction sequence 5:
1) Glycine + Lipoylprotein <=> [Protein]-S8-aminomethyldihydrolipoyllysine + CO2 (R03425, EC 1.4.4.2). Catalysed by glycine cleavage system P protein (glycine dehydrogenase): GcLGCM259_2340.
2) [Protein]-S8-aminomethyldihydrolipoyllysine + Tetrahydrofolate <=> Dihydrolipoylprotein + 5,10-Methylenetetrahydrofolate + Ammonia (R04125, EC 2.1.2.10). Catalysed by glycine cleavage system T protein (aminomethyltransferase): GcLGCM259_2339.
3) Dihydrolipoylprotein => Lipoylprotein. Dihydrolipoylprotein + NAD+ <=> Lipoylprotein + NADH + H+ (R03815, EC 1.8.1.4). Catalysed by dihydrolipoyl dehydrogenase: lpdA (GcLGCM259_1815).
4) From the substrate of step 2: Glycine + Tetrahydrofolate => Ammonia + 5,10-Methylenetetrahydrofolate. Glycine + Tetrahydrofolate + NAD+ <=> 5,10-Methylenetetrahydrofolate + Ammonia + CO2 + NADH + H+ (R01221, EC 1.4.1.27). Catalysed by glycine cleavage system P protein (glycine dehydrogenase): GcLGCM259_2340; dihydrolipoyl dehydrogenase: lpdA; glycine cleavage system T protein (aminomethyltransferase): GcLGCM259_2339; glycine cleavage system H protein: GcLGCM259_2338.

Further reactions:
L-Serine + L-Homocysteine => L-Cystathionine. L-Serine + L-Homocysteine <=> L-Cystathionine + H2O (R01290, EC 4.2.1.22). Catalysed by cystathionine beta-synthase: cbs (GcLGCM259_2139).
L-2,4-Diaminobutanoate => 1,3-Diaminopropane. L-2,4-Diaminobutanoate <=> 1,3-Diaminopropane + CO2 (R07650, EC 4.1.1.86). Catalysed by L-2,4-diaminobutyrate decarboxylase: GcLGCM259_0752.
L-Threonine <=> Glycine. L-Threonine <=> Glycine + Acetaldehyde (R00751, EC 4.1.2.48). Catalysed by threonine aldolase: GcLGCM259_1758.
Glycine <=> L-2-Amino-3-oxobutanoic acid. Acetyl-CoA + Glycine <=> CoA + L-2-Amino-3-oxobutanoic acid (R00371, EC 2.3.1.29). Catalysed by glycine C-acetyltransferase: kbl (GcLGCM259_0699).
Aminoacetone => Methylglyoxal. Aminoacetone + H2O + Oxygen <=> Methylglyoxal + Ammonia + Hydrogen peroxide (R02529, EC 1.4.3.21). Catalysed by primary-amine oxidase: GcLGCM259_2325.
Glycine <=> Glyoxylate. Glycine + 2-Oxoglutarate <=> Glyoxylate + L-Glutamate (R00372, EC 2.6.1.44). Catalysed by alanine-glyoxylate transaminase / serine-glyoxylate transaminase / serine-pyruvate transaminase: GcLGCM259_0749.
Creatine => Sarcosine. Creatine + H2O <=> Sarcosine + Urea (R01566, EC 3.5.3.3). Catalysed by creatinase: GcLGCM259_2776, GcLGCM259_2912.
Glycine <=> L-Allothreonine. L-Allothreonine <=> Glycine + Acetaldehyde (R06171, EC 4.1.2.48). Catalysed by threonine aldolase: GcLGCM259_1758.
L-Threonine => 2-Oxobutanoate. L-Threonine <=> 2-Oxobutanoate + Ammonia (R00996, EC 4.3.1.19). Catalysed by threonine dehydratase: GcLGCM259_0593.
L-Threonine => L-2-Amino-3-oxobutanoic acid. L-Threonine + NAD+ <=> L-2-Amino-3-oxobutanoic acid + NADH + H+ (R01465, EC 1.1.1.103). Catalysed by threonine 3-dehydrogenase: tdh (GcLGCM259_0698).
L-Serine <=> Hydroxypyruvate. L-Serine + Pyruvate <=> Hydroxypyruvate + L-Alanine (R00585, EC 2.6.1.51). Catalysed by alanine-glyoxylate transaminase / serine-glyoxylate transaminase / serine-pyruvate transaminase: GcLGCM259_0749.
L-Serine <=> Glycine. L-Serine + Glyoxylate <=> Hydroxypyruvate + Glycine (R00588, EC 2.6.1.45). Catalysed by alanine-glyoxylate transaminase / serine-glyoxylate transaminase / serine-pyruvate transaminase: GcLGCM259_0749.
D-Serine <=> Pyruvate. D-Serine <=> Pyruvate + Ammonia (R00221, EC 4.3.1.18). Catalysed by D-serine dehydratase: dsdA (GcLGCM259_2662).
L-Serine => L-Cysteine. L-Serine + Hydrogen sulfide <=> L-Cysteine + H2O (R00891, EC 4.2.1.22). Catalysed by cystathionine beta-synthase: cbs.
L-Serine => L-Tryptophan. L-Serine + Indoleglycerol phosphate <=> L-Tryptophan + D-Glyceraldehyde 3-phosphate + H2O (R02722, EC 4.2.1.20). Catalysed by tryptophan synthase alpha chain: trpA (GcLGCM259_1721); tryptophan synthase beta chain: trpB (GcLGCM259_1722).
D-Glycerate => 2-Phospho-D-glycerate. D-Glycerate + ATP <=> 2-Phospho-D-glycerate + ADP (R08572, EC 2.7.1.165). Catalysed by glycerate 2-kinase: glxK (GcLGCM259_0866), garK (GcLGCM259_2698).
2-Phospho-D-glycerate <=> 3-Phospho-D-glycerate (R01518, EC 5.4.2.11). Catalysed by 2,3-bisphosphoglycerate-dependent phosphoglycerate mutase: gpmA_2 (GcLGCM259_0414).

Name of this pathway: Glycine, serine and threonine metabolism - Glutamicibacter creatinolyticus
KEGG pathway gcr00260
Class: Metabolism > Amino acid metabolism

Modules complete in this genome:
Serine biosynthesis, glycerate-3P => serine (M00020)
Threonine biosynthesis, aspartate => homoserine => threonine (M00018)
Betaine biosynthesis, choline => betaine (M00555)
Glycine cleavage system (M00621)
Betaine degradation, bacteria, betaine => pyruvate (M00975)
